Organism: Tarenaya hassleriana
Source: MapMan bin assignment (PLAZA 5.0)

Genes assigned to this bin (1):
- THA.LOC104801247

MapMan bin: RNA processing > RNA modification > tRNA methylation > TRM8-TRM82 tRNA guanosine-methyltransferase complex > component TRM82
Identifier: 16.5.7.3.2
Parent bin: RNA processing > RNA modification > tRNA methylation > TRM8-TRM82 tRNA guanosine-methyltransferase complex
